Nucleotide excision repair - Oceaniradius stylonematis
KEGG pathway ost03420
Organism: Oceaniradius stylonematis (Prokaryotes > Bacteria > Alphaproteobacteria > Oceaniradius)
Projected from a reference pathway through KEGG orthologs, so not all of it need apply to this organism.
Class: Genetic Information Processing > Replication and repair

Genes:
* mfd (ABWH87_08620): (GenBank) transcription-repair coupling factor [K03723; EC 5.6.2.4]
* uvrB (ABWH87_12570): (GenBank) excinuclease ABC subunit UvrB [K03702]
* uvrC (ABWH87_05250): (GenBank) excinuclease ABC subunit UvrC [K03703]
* ABWH87_12075: UvrD-helicase domain-containing protein [K03657; EC 5.6.2.4]
* polA (ABWH87_17735): (GenBank) DNA polymerase I [K02335; EC 2.7.7.7]
* ligA (ABWH87_12160): (GenBank) NAD-dependent DNA ligase LigA [K01972; EC 6.5.1.2]
